Organism: Owenweeksia hongkongensis DSM 17368, genome GCF_000236705.1 (Bacteroidota); 1 of 1 orthologous groups of one pathway present.

- Eda, 2-keto-3-deoxy-6-phosphogluconate aldolase (COG0800; EC 4.1.2.14): OWEHO_RS10940 (WP_014202539.1, 217 aa)
  2-dehydro-3-deoxy-6-phospho-D-gluconate = D-glyceraldehyde 3-phosphate + pyruvate

Pathway or system: Entner-Doudoroff pathway.
